Acetyl-CoA biosynthesis in Lacicoccus alkaliphilus DSM 16010

Class: Metabolic intermediate biosynthesis. Proteins placed by automatic annotation (unreviewed entries).

Sub-pathway: acetyl-CoA from acetate
Step 1 of 2: acetate kinase (EC 2.7.2.1). Genes: ackA (SAMN02745189_00192, A0A1M7ALL2)
  acetate + ATP = acetyl phosphate + ADP [RHEA:11352]
Step 2 of 2: phosphate acetyltransferase (EC 2.3.1.8). Genes: SAMN02745189_01975 (A0A1M7HYS9)
  acetyl-CoA + phosphate = acetyl phosphate + CoA [RHEA:19521]

Not placed at a step:
Other members. Genes: SAMN02745189_00432 (A0A1M7BFA9)
